Organism: Paraburkholderia sartisoli. Proteins placed by automatic annotation (unreviewed entries).

Sub-pathway: L-homoserine from L-aspartate
Step 1 of 3: aspartate kinase (EC 2.7.2.4). Genes: SAMN05192564_1011304 (A0A1H4ASX6)
  L-aspartate + ATP = 4-phospho-L-aspartate + ADP [RHEA:23776]
Step 2 of 3: aspartate-semialdehyde dehydrogenase (EC 1.2.1.11). Genes: asd (SAMN05192564_108210, A0A1H4HFB9)
  L-aspartate 4-semialdehyde + phosphate + NADP(+) = 4-phospho-L-aspartate + NADPH + H(+) [RHEA:24284]

Sub-pathway: O-succinyl-L-homoserine from L-homoserine
Step 1 of 1: homoserine O-succinyltransferase (EC 2.3.1.46). Genes: metXS (SAMN05192564_10537, A0A1H4FTV2)
  L-homoserine + succinyl-CoA = O-succinyl-L-homoserine + CoA [RHEA:22008]

Sub-pathway: L-homocysteine from O-succinyl-L-homoserine
Step 1 of 1. Genes: metZ (SAMN05192564_108198, A0A1H4HEL9)
  O-succinyl-L-homoserine + hydrogen sulfide = L-homocysteine + succinate [RHEA:27826]

Sub-pathway: L-methionine from L-homocysteine (MetE route)
Step 1 of 1: 5-methyltetrahydropteroyltriglutamate--homocysteine S-methyltransferase (EC 2.1.1.14). Genes: metE (SAMN05192564_107341, A0A1H4H7S5)
  5-methyltetrahydropteroyltri-L-glutamate + L-homocysteine = tetrahydropteroyltri-L-glutamate + L-methionine [RHEA:21196]

Sub-pathway: L-methionine from L-homocysteine (MetH route)
Step 1 of 1: methionine synthase (EC 2.1.1.13). Genes: SAMN05192564_101121 (A0A1H3Y147)
  (6S)-5-methyl-5,6,7,8-tetrahydrofolate + L-homocysteine = (6S)-5,6,7,8-tetrahydrofolate + L-methionine [RHEA:11172]

Not placed at a step:
Other members. Genes: SAMN05192564_103176 (A0A1H4E7R6)

Pathway: L-methionine biosynthesis via de novo pathway (amino-acid biosynthesis) in Paraburkholderia sartisoli.
